A KEGG organism pathway
Organism: Pontivivens nitratireducens (Prokaryotes > Bacteria > Alphaproteobacteria > Pontivivens)
Projected from a reference pathway through KEGG orthologs, so not all of it need apply to this organism.

Reaction sequence 1:
Step 1: Uracil <=> 5,6-Dihydrouracil. 5,6-Dihydrouracil + NAD+ <=> Uracil + NADH + H+ (R00977, EC 1.3.1.1). Catalysed by dihydropyrimidine dehydrogenase (NAD+) subunit PreT: G8E03_00135; dihydropyrimidine dehydrogenase (NAD+) subunit PreA: preA (G8E03_00130).
Step 2: 5,6-Dihydrouracil <=> 3-Ureidopropionate. 5,6-Dihydrouracil + H2O <=> 3-Ureidopropionate (R02269, EC 3.5.2.2). Catalysed by dihydropyrimidinase: hydA (G8E03_00095).
Step 3: 3-Ureidopropionate => beta-Alanine. 3-Ureidopropionate + H2O <=> beta-Alanine + CO2 + Ammonia (R00905, EC 3.5.1.6). Catalysed by beta-ureidopropionase / N-carbamoyl-L-amino-acid hydrolase: G8E03_00105.
Step 4: New starting compound: Thymine <=> (R)-5,6-Dihydrothymine. (R)-5,6-Dihydrothymine + NAD+ <=> Thymine + NADH + H+ (R11026, EC 1.3.1.1). Catalysed by dihydropyrimidine dehydrogenase (NAD+) subunit PreT: G8E03_00135; dihydropyrimidine dehydrogenase (NAD+) subunit PreA: preA.
Step 5: (R)-5,6-Dihydrothymine <=> (R)-3-Ureidoisobutyrate. (R)-5,6-Dihydrothymine + H2O <=> (R)-3-Ureidoisobutyrate (R03055, EC 3.5.2.2). Catalysed by dihydropyrimidinase: hydA.
Step 6: (R)-3-Ureidoisobutyrate => (R)-3-Amino-2-methylpropanoate. (R)-3-Ureidoisobutyrate + H2O <=> (R)-3-Amino-2-methylpropanoate + CO2 + Ammonia (R04666, EC 3.5.1.6). Catalysed by beta-ureidopropionase / N-carbamoyl-L-amino-acid hydrolase: G8E03_00105.

Reaction sequence 2:
Step 1: UMP <=> UDP. ATP + UMP <=> ADP + UDP (R00158, EC 2.7.4.22). Catalysed by uridylate kinase: G8E03_10915.
Step 2: UDP <=> UTP. ATP + UDP <=> ADP + UTP (R00156, EC 2.7.4.6). Catalysed by nucleoside-diphosphate kinase: ndk (G8E03_10560).
Step 3: UTP => CTP. ATP + UTP + Ammonia <=> ADP + Orthophosphate + CTP (R00571, EC 6.3.4.2). Catalysed by CTP synthase: G8E03_11360. Alternatively: ATP + UTP + L-Glutamine + H2O <=> ADP + Orthophosphate + CTP + L-Glutamate (R00573, EC 6.3.4.2). Catalysed by CTP synthase: G8E03_11360.
Step 4: CTP <=> CDP. ATP + CDP <=> ADP + CTP (R00570, EC 2.7.4.6). Catalysed by nucleoside-diphosphate kinase: ndk.

Reaction sequence 3:
Step 1: L-Glutamine => Carbamoyl phosphate. 2 ATP + L-Glutamine + HCO3- + H2O <=> 2 ADP + Orthophosphate + L-Glutamate + Carbamoyl phosphate (R00575, EC 6.3.5.5). Catalysed by carbamoyl-phosphate synthase large subunit: carB (G8E03_14700); carbamoyl-phosphate synthase small subunit: carA (G8E03_09770).
Step 2: Carbamoyl phosphate => N-Carbamoyl-L-aspartate. Carbamoyl phosphate + L-Aspartate <=> Orthophosphate + N-Carbamoyl-L-aspartate (R01397, EC 2.1.3.2). Catalysed by aspartate carbamoyltransferase catalytic subunit: G8E03_03335.
Step 3: N-Carbamoyl-L-aspartate <=> (S)-Dihydroorotate. (S)-Dihydroorotate + H2O <=> N-Carbamoyl-L-aspartate (R01993, EC 3.5.2.3). Catalysed by dihydroorotase: pyrC (G8E03_00255), pyrC (G8E03_03345).
Step 4: (S)-Dihydroorotate <=> Orotate. (S)-Dihydroorotate + Quinone <=> Orotate + Hydroquinone (R01868, EC 1.3.5.2). Catalysed by dihydroorotate dehydrogenase: G8E03_05725.
Step 5: Orotate + 5-Phospho-alpha-D-ribose 1-diphosphate <=> Orotidine 5'-phosphate. Orotidine 5'-phosphate + Diphosphate <=> Orotate + 5-Phospho-alpha-D-ribose 1-diphosphate (R01870, EC 2.4.2.10). Catalysed by orotate phosphoribosyltransferase: G8E03_00250.
Step 6: Orotidine 5'-phosphate => UMP. Orotidine 5'-phosphate <=> UMP + CO2 (R00965, EC 4.1.1.23). Catalysed by orotidine-5'-phosphate decarboxylase: pyrF (G8E03_04970).

Reaction sequence 4:
Step 1: UDP => dUDP. dUDP + Thioredoxin disulfide + H2O <=> Thioredoxin + UDP (R02018, EC 1.17.4.1). Catalysed by ribonucleoside-diphosphate reductase alpha chain: G8E03_01535, G8E03_10995.
Step 2: dUDP <=> dUTP. ATP + dUDP <=> ADP + dUTP (R02331, EC 2.7.4.6). Catalysed by nucleoside-diphosphate kinase: ndk.
Step 3: dUTP => dUMP. dUTP + H2O <=> dUMP + Diphosphate (R02100, EC 3.6.1.23). Catalysed by dUTP diphosphatase: dut (G8E03_14335).
Step 4: dUMP => dTMP. 5,10-Methylenetetrahydrofolate + dUMP + NADPH + H+ <=> Tetrahydrofolate + dTMP + NADP+ (R06613, EC 2.1.1.148). Catalysed by thymidylate synthase (FAD): G8E03_06810.
Step 5: dTMP => dTDP. ATP + dTMP <=> ADP + dTDP (R02094, EC 2.7.4.9). Catalysed by dTMP kinase: tmk (G8E03_12630).
Step 6: dTDP <=> dTTP. ATP + dTDP <=> ADP + dTTP (R02093, EC 2.7.4.6). Catalysed by nucleoside-diphosphate kinase: ndk.

Reaction sequence 5:
Step 1: ADP => dADP. dADP + Thioredoxin disulfide + H2O <=> Thioredoxin + ADP (R02017, EC 1.17.4.1). Catalysed by ribonucleoside-diphosphate reductase alpha chain: G8E03_01535, G8E03_10995.
Step 2: dADP => dATP. ATP + dADP <=> ADP + dATP (R01137, EC 2.7.4.6). Catalysed by nucleoside-diphosphate kinase: ndk.
Step 3: New starting compound: GDP => dGDP. dGDP + Thioredoxin disulfide + H2O <=> GDP + Thioredoxin (R02019, EC 1.17.4.1). Catalysed by ribonucleoside-diphosphate reductase alpha chain: G8E03_01535, G8E03_10995.
Step 4: dGDP => dGTP. ATP + dGDP <=> ADP + dGTP (R01857, EC 2.7.4.6). Catalysed by nucleoside-diphosphate kinase: ndk.
Step 5: New starting compound: CDP => dCDP. dCDP + Thioredoxin disulfide + H2O <=> Thioredoxin + CDP (R02024, EC 1.17.4.1). Catalysed by ribonucleoside-diphosphate reductase alpha chain: G8E03_01535, G8E03_10995.
Step 6: dCDP <=> dCTP. ATP + dCDP <=> ADP + dCTP (R02326, EC 2.7.4.6). Catalysed by nucleoside-diphosphate kinase: ndk.
Step 7: New starting compound: UDP => dUDP. Reaction R02018 (G8E03_01535, G8E03_10995), as in step 1 of reaction sequence 4.
Step 8: dUDP <=> dUTP. Reaction R02331 (ndk), as in step 2 of reaction sequence 4.

Further reactions:
  Uracil => UMP. UMP + Diphosphate <=> Uracil + 5-Phospho-alpha-D-ribose 1-diphosphate (R00966, EC 2.4.2.9). Catalysed by uracil phosphoribosyltransferase: upp (G8E03_05925).
  UMP => Uridine. UMP + H2O <=> Uridine + Orthophosphate (R00963, EC 3.1.3.5). Catalysed by 5'/3'-nucleotidase: surE (G8E03_09545); 5'-nucleotidase / UDP-sugar diphosphatase: G8E03_14205.
  Uracil <=> Pseudouridine 5'-phosphate. Uracil + D-Ribose 5-phosphate <=> Pseudouridine 5'-phosphate + H2O (R01055, EC 4.2.1.70). Catalysed by pseudouridylate synthase: G8E03_10960.
  dUMP => dUDP. ATP + dUMP <=> ADP + dUDP (R02098, EC 2.7.4.9). Catalysed by dTMP kinase: tmk.
  dUMP => Deoxyuridine. dUMP + H2O <=> Deoxyuridine + Orthophosphate (R02102, EC 3.1.3.5, 3.1.3.89). Catalysed by 5'/3'-nucleotidase: surE; 5'-nucleotidase: G8E03_03955; 5'-nucleotidase / UDP-sugar diphosphatase: G8E03_14205.
  Deoxyuridine => dUMP. ATP + Deoxyuridine <=> ADP + dUMP (R02099, EC 2.7.1.21). Catalysed by thymidine kinase: G8E03_14710.
  Deoxyuridine <=> Uracil. Deoxyuridine + Orthophosphate <=> Uracil + 2-Deoxy-D-ribose 1-phosphate (R02484, EC 2.4.2.4). Catalysed by thymidine phosphorylase: deoA (G8E03_05910).
  dTMP => Thymidine. dTMP + H2O <=> Thymidine + Orthophosphate (R01569, EC 3.1.3.5, 3.1.3.89). Catalysed by 5'/3'-nucleotidase: surE; 5'-nucleotidase: G8E03_03955; 5'-nucleotidase / UDP-sugar diphosphatase: G8E03_14205.
  Thymidine => dTMP. ATP + Thymidine <=> ADP + dTMP (R01567, EC 2.7.1.21). Catalysed by thymidine kinase: G8E03_14710.
  Thymidine <=> Thymine + 2-Deoxy-D-ribose 1-phosphate. Thymidine + Orthophosphate <=> Thymine + 2-Deoxy-D-ribose 1-phosphate (R01570, EC 2.4.2.4). Catalysed by thymidine phosphorylase: deoA.
  dTTP => dTMP. dTTP + H2O <=> dTMP + Diphosphate (R11323, EC 3.6.1.9, 3.6.1.-). Catalysed by nucleoside triphosphate diphosphatase: mazG (G8E03_10345); nucleoside triphosphate pyrophosphatase: G8E03_02965, maf (G8E03_13300).
  UTP => UMP. UTP + H2O <=> UMP + Diphosphate (R00662, EC 3.6.1.9, 3.6.1.-). Catalysed by nucleoside triphosphate diphosphatase: mazG; nucleoside triphosphate pyrophosphatase: G8E03_02965, maf.
  CTP => CMP. CTP + H2O <=> CMP + Diphosphate (R00515, EC 3.6.1.9, 3.6.1.-). Catalysed by nucleoside triphosphate diphosphatase: mazG; nucleoside triphosphate pyrophosphatase: G8E03_02965, maf.
  CMP => Cytidine. CMP + H2O <=> Cytidine + Orthophosphate (R00511, EC 3.1.3.5). Catalysed by 5'/3'-nucleotidase: surE; 5'-nucleotidase / UDP-sugar diphosphatase: G8E03_14205.
  CMP <=> CDP. ATP + CMP <=> ADP + CDP (R00512, EC 2.7.4.25). Catalysed by CMP/dCMP kinase: G8E03_14560.
  dCMP => dUMP. dCMP + H2O <=> dUMP + Ammonia (R01663, EC 3.5.4.12). Catalysed by dCMP deaminase: G8E03_13230.
  dCMP => Deoxycytidine. dCMP + H2O <=> Deoxycytidine + Orthophosphate (R01664, EC 3.1.3.5, 3.1.3.89). Catalysed by 5'/3'-nucleotidase: surE; 5'-nucleotidase: G8E03_03955; 5'-nucleotidase / UDP-sugar diphosphatase: G8E03_14205.
  dCMP <=> dCDP. ATP + dCMP <=> ADP + dCDP (R01665, EC 2.7.4.25). Catalysed by CMP/dCMP kinase: G8E03_14560.
  2'-Deoxy-5-hydroxymethylcytidine-5'-diphosphate => 2'-Deoxy-5-hydroxymethylcytidine-5'-triphosphate. 2'-Deoxy-5-hydroxymethylcytidine-5'-diphosphate + ATP <=> 2'-Deoxy-5-hydroxymethylcytidine-5'-triphosphate + ADP (R00139, EC 2.7.4.6). Catalysed by nucleoside-diphosphate kinase: ndk.
  Deoxycytidine => Deoxyuridine. Deoxycytidine + H2O <=> Deoxyuridine + Ammonia (R02485, EC 3.5.4.5). Catalysed by cytidine deaminase: G8E03_05895.
  dCTP => dUTP. dCTP + H2O <=> dUTP + Ammonia (R02325, EC 3.5.4.13). Catalysed by dCTP deaminase: G8E03_07775.
  Cytidine => Uridine. Cytidine + H2O <=> Uridine + Ammonia (R01878, EC 3.5.4.5). Catalysed by cytidine deaminase: G8E03_05895.
  2',3'-Cyclic UMP => 3'-UMP. 2',3'-Cyclic UMP + H2O <=> 3'-UMP (R03538, EC 3.1.4.16). Catalysed by 2',3'-cyclic-nucleotide 2'-phosphodiesterase / 3'-nucleotidase: G8E03_07380, G8E03_09275; 2',3'-cyclic-nucleotide 2'-phosphodiesterase: G8E03_05755.
  3'-UMP => Uridine. 3'-UMP + H2O <=> Uridine + Orthophosphate (R01877, EC 3.1.3.6). Catalysed by 2',3'-cyclic-nucleotide 2'-phosphodiesterase / 3'-nucleotidase: G8E03_07380, G8E03_09275; 5'/3'-nucleotidase: surE.
  2',3'-Cyclic CMP => 3'-CMP. 2',3'-Cyclic CMP + H2O <=> 3'-CMP (R03929, EC 3.1.4.16). Catalysed by 2',3'-cyclic-nucleotide 2'-phosphodiesterase / 3'-nucleotidase: G8E03_07380, G8E03_09275; 2',3'-cyclic-nucleotide 2'-phosphodiesterase: G8E03_05755.
  3'-CMP => Cytidine. 3'-CMP + H2O <=> Cytidine + Orthophosphate (R02370, EC 3.1.3.6). Catalysed by 2',3'-cyclic-nucleotide 2'-phosphodiesterase / 3'-nucleotidase: G8E03_07380, G8E03_09275; 5'/3'-nucleotidase: surE.

This pathway is Pyrimidine metabolism - Pontivivens nitratireducens.
KEGG pathway mon00240
Class: Metabolism > Nucleotide metabolism

Modules complete in this genome:
  Pyrimidine degradation, uracil => beta-alanine, thymine => 3-aminoisobutanoate (M00046)
  Pyrimidine ribonucleotide biosynthesis, UMP => UDP/UTP,CDP/CTP (M00052)
